Organism: Brachypodium distachyon
Source: MapMan bin assignment (PLAZA 5.0)

Transcription (5):
- LOC100836665 (nucleolin 1)
- LOC100831526 (U3 small nucleolar RNA-associated protein 25)
- LOC100845029 (NF-kappa-B-activating protein)
- LOC100838448 (nucleolin 2)
- Bradi3g38240

Post-transcriptional modification (21):
Bradi3g54507, LOC100822327, LOC100822510, LOC100824839, LOC100828775, LOC100828870, LOC100830464, LOC100831411, LOC100831459, LOC100832816, LOC100836047, LOC100838309, LOC100838391, LOC100838508, LOC100840221, LOC100841812, LOC100841945, LOC100842973, LOC100844088, LOC100846238, LOC100846789

Processing factor (1):
- LOC100844200 (pumilio homolog 23)

Processing factor (3):
- LOC100828445 (ankyrin repeat and SAM domain-containing protein 6)
- LOC100828653 (uncharacterized LOC100828653)
- LOC100839232 (ankyrin repeat and SAM domain-containing protein 6)

Processing factor (1):
- LOC100843321 (ribosomal RNA processing protein 1 homolog)

RNA helicase (1):
LOC100835502

RNA endonuclease (1):
LOC100828871

ITS1 removal (3):
- LOC100822978
- LOC100834504 (RNA-binding protein NOB1)
- LOC100837304 (uncharacterized LOC100837304)

ITS2 removal (4):
- LOC100831838 (uncharacterized LOC100831838)
- LOC100821940 (polynucleotide 5'-hydroxyl-kinase NOL9)
- LOC100835086 (polynucleotide 5'-hydroxyl-kinase NOL9)
- LOC100846788 (pumilio homolog 24)

MapMan bin: Protein biosynthesis > ribosome biogenesis > rRNA biosynthesis
Identifier: 17.1.1
Parent bin: Protein biosynthesis > ribosome biogenesis
Child terms with annotated genes: Protein biosynthesis > ribosome biogenesis > rRNA biosynthesis > rRNA transcription (5); Protein biosynthesis > ribosome biogenesis > rRNA biosynthesis > post-transcriptional rRNA modification (21); Protein biosynthesis > ribosome biogenesis > rRNA biosynthesis > rRNA processing factor (APUM23) (1); Protein biosynthesis > ribosome biogenesis > rRNA biosynthesis > rRNA processing factor (IRP1) (3); Protein biosynthesis > ribosome biogenesis > rRNA biosynthesis > rRNA processing factor (RRP1) (1); Protein biosynthesis > ribosome biogenesis > rRNA biosynthesis > RNA helicase (ROK1) (1); Protein biosynthesis > ribosome biogenesis > rRNA biosynthesis > RNA endonuclease (FCF1) (1); Protein biosynthesis > ribosome biogenesis > rRNA biosynthesis > ITS1 rRNA removal (3); Protein biosynthesis > ribosome biogenesis > rRNA biosynthesis > ITS2 rRNA removal (4)
